One subsystem of Path2Models BMID000000140865, a genome-scale metabolic model of Methanocaldococcus sp. (strain FS406-22): 13 reactions and 15 genes.
The model assigns no subsystems; reactions are grouped by the KEGG pathway of their KEGG reaction, so a group may be only a fragment of its pathway. Arrows are two-way because the pipeline did not curate directions.

1. acetyl-CoA:acetoacetyl-CoA C-acetyltransferase (thioester-hydrolysing, carboxymethyl-forming), EC 2.3.3.10, 4.1.3.5
   H(+) + CoA + (3S)-3-hydroxy-3-methylglutaryl-CoA(5-) <-> acetoacetyl-CoA(4-) + H2O + acetyl-CoA(4-)  (intracellular)
   Genes: MFS40622_RS03700 [MFS40622_0742]

2. Acetyl-CoA:acetyl-CoA C-acetyltransferase, EC 2.3.1.16, 2.3.1.9
   CoA + acetoacetyl-CoA(4-) <-> 2 acetyl-CoA(4-)  (intracellular)
   Genes: MFS40622_RS03695 [MFS40622_0741]

3. ATP:(R)-mevalonate 5-phosphotransferase, EC 2.7.1.36
   H(+) + (R)-5-phosphonatomevalonate(3-) + ADP <-> ATP + (R)-mevalonate  (intracellular)
   Genes: mvk [MFS40622_0170] or MetaCyc_GI4H_175_MONOMER

4. (R)-Mevalonate:NADP+ oxidoreductase (CoA acylating), EC 1.1.1.34
   2 H(+) + (3S)-3-hydroxy-3-methylglutaryl-CoA(5-) + 2 NADPH <-> CoA + (R)-mevalonate + 2 NADP(+)  (intracellular)
   Genes: hmgA [MFS40622_1470] or MetaCyc_GI4H_1509_MONOMER

5. (R)-Mevalonate:NAD+ oxidoreductase (CoA-acetylating), EC 1.1.1.88
   2 H(+) + 2 NADH(2-) + (3S)-3-hydroxy-3-methylglutaryl-CoA(5-) <-> CoA + (R)-mevalonate + 2 NAD(+)  (intracellular)
   Genes: hmgA [MFS40622_1470] or MetaCyc_GI4H_1509_MONOMER

6. geranylgeranyl reductase, EC 1.3.1.83
   H(+) + Geranylgeranyl diphosphate + 3 NADPH <-> 3 NADP(+) + Phytyl diphosphate  (intracellular)
   Genes: MetaCyc_GI4H_307_MONOMER or MetaCyc_GI4H_538_MONOMER

7. Isopentenyl-diphosphate delta3-delta2-isomerase, EC 5.3.3.2
   Dimethylallyl diphosphate <-> Isopentenyl diphosphate  (intracellular)
   Genes: fni [MFS40622_1300] or MetaCyc_GI4H_1326_MONOMER

8. GPPSYN-RXN, EC 2.5.1.1, 2.5.1.10, 2.5.1.29
   Dimethylallyl diphosphate + Isopentenyl diphosphate <-> Geranyl diphosphate + diphosphate(3-)  (intracellular)
   Genes: MFS40622_RS06505 [MFS40622_1302]

9. Geranyl-diphosphate:isopentenyl-diphosphate geranyltrans-transferase, EC 2.5.1.1, 2.5.1.10, 2.5.1.29
   Geranyl diphosphate + Isopentenyl diphosphate <-> diphosphate(3-) + Farnesyl diphosphate  (intracellular)
   Genes: MFS40622_RS06505 [MFS40622_1302]

10. trans,trans-Farnesyl-diphosphate:isopentenyl-diphosphate farnesyltranstransferase, EC 2.5.1.29
   Farnesyl diphosphate + Isopentenyl diphosphate <-> diphosphate(3-) + Geranylgeranyl diphosphate  (intracellular)
   Genes: MFS40622_RS06505 [MFS40622_1302]

11. geranylgeranyl-diphosphate:isopentenyl-diphosphate cistransferase (adding 7 isopentenyl units), EC 2.5.1.89
   H(+) + Geranylgeranyl diphosphate + 7 Isopentenyl diphosphate <-> 7 diphosphate(3-) + tritrans,heptacis-undecaprenyl diphosphate  (intracellular)
   Genes: uppS [MFS40622_0557]

12. (2E,6E)-farnesyl-diphosphate:isopentenyl-diphosphate cistransferase (adding 8 isopentenyl units), EC 2.5.1.31
   Farnesyl diphosphate + 8 Isopentenyl diphosphate <-> 8 diphosphate(3-) + Undecaprenyl diphosphate  (intracellular)
   Genes: MetaCyc_GI4H_562_MONOMER

13. CAAX protease, EC 3.4.22.-, 3.4.24.84
   H2O + S-Farnesyl protein <-> a peptide + Protein C-terminal S-farnesyl-L-cysteine  (intracellular)
   Genes: MFS40622_RS07040 [MFS40622_1406] or MFS40622_RS07045 [MFS40622_1407]

Genes: MFS40622_RS03695, MFS40622_RS03700, mvk, MetaCyc_GI4H_175_MONOMER, hmgA, MetaCyc_GI4H_1509_MONOMER, fni, MetaCyc_GI4H_1326_MONOMER, MFS40622_RS06505, uppS, MFS40622_RS07040, MFS40622_RS07045, MetaCyc_GI4H_307_MONOMER, MetaCyc_GI4H_538_MONOMER, MetaCyc_GI4H_562_MONOMER

Subsystem: Terpenoid backbone biosynthesis